# Purine metabolism - Lysinibacillus sp. B2A1
KEGG pathway lyb00230
Organism: Lysinibacillus sp. B2A1 (Prokaryotes > Bacteria > Bacilli > Lysinibacillus)
Derived from the reference map by orthology, which does not show that the pathway is active here.
Class: Metabolism > Nucleotide metabolism

De novo purine biosynthesis, PRPP + glutamine => IMP (module M00048, complete in this genome)
(1) 5-Phospho-alpha-D-ribose 1-diphosphate + L-Glutamine => 5-Phosphoribosylamine. 5-Phosphoribosylamine + Diphosphate + L-Glutamate <=> L-Glutamine + 5-Phospho-alpha-D-ribose 1-diphosphate + H2O (R01072, EC 2.4.2.14). Catalysed by amidophosphoribosyltransferase: C3943_23720.
(2) 5-Phosphoribosylamine => 5'-Phosphoribosylglycinamide. ATP + 5-Phosphoribosylamine + Glycine <=> ADP + Orthophosphate + 5'-Phosphoribosylglycinamide (R04144, EC 6.3.4.13). Catalysed by phosphoribosylamine---glycine ligase: C3943_23700.
(3) 5'-Phosphoribosylglycinamide => 5'-Phosphoribosyl-N-formylglycinamide. 10-Formyltetrahydrofolate + 5'-Phosphoribosylglycinamide <=> Tetrahydrofolate + 5'-Phosphoribosyl-N-formylglycinamide (R04325, EC 2.1.2.2). Catalysed by phosphoribosylglycinamide formyltransferase 1: C3943_23710.
(4) 5'-Phosphoribosyl-N-formylglycinamide => 2-(Formamido)-N1-(5'-phosphoribosyl)acetamidine. ATP + 5'-Phosphoribosyl-N-formylglycinamide + L-Glutamine + H2O <=> ADP + Orthophosphate + 2-(Formamido)-N1-(5'-phosphoribosyl)acetamidine + L-Glutamate (R04463, EC 6.3.5.3). Catalysed by phosphoribosylformylglycinamidine synthase subunit PurS: C3943_23735; phosphoribosylformylglycinamidine synthase subunit PurQ / glutaminase: C3943_23730; phosphoribosylformylglycinamidine synthase subunit PurL: C3943_23725.
(5) 2-(Formamido)-N1-(5'-phosphoribosyl)acetamidine => Aminoimidazole ribotide. ATP + 2-(Formamido)-N1-(5'-phosphoribosyl)acetamidine <=> ADP + Orthophosphate + Aminoimidazole ribotide (R04208, EC 6.3.3.1). Catalysed by phosphoribosylformylglycinamidine cyclo-ligase: C3943_23715.
(6) Aminoimidazole ribotide => 5-Carboxyamino-1-(5-phospho-D-ribosyl)imidazole. ATP + Aminoimidazole ribotide + HCO3- <=> ADP + Orthophosphate + 5-Carboxyamino-1-(5-phospho-D-ribosyl)imidazole (R07404, EC 6.3.4.18). Catalysed by 5-(carboxyamino)imidazole ribonucleotide synthase: C3943_23750.
(7) 5-Carboxyamino-1-(5-phospho-D-ribosyl)imidazole <=> 1-(5-Phospho-D-ribosyl)-5-amino-4-imidazolecarboxylate (R07405, EC 5.4.99.18). Catalysed by 5-(carboxyamino)imidazole ribonucleotide mutase: purE (C3943_23755).
(8) 1-(5-Phospho-D-ribosyl)-5-amino-4-imidazolecarboxylate <=> 1-(5'-Phosphoribosyl)-5-amino-4-(N-succinocarboxamide)-imidazole. ATP + 1-(5-Phospho-D-ribosyl)-5-amino-4-imidazolecarboxylate + L-Aspartate <=> ADP + Orthophosphate + 1-(5'-Phosphoribosyl)-5-amino-4-(N-succinocarboxamide)-imidazole (R04591, EC 6.3.2.6). Catalysed by phosphoribosylaminoimidazole-succinocarboxamide synthase: C3943_09680, C3943_23740.
(9) 1-(5'-Phosphoribosyl)-5-amino-4-(N-succinocarboxamide)-imidazole <=> 1-(5'-Phosphoribosyl)-5-amino-4-imidazolecarboxamide. 1-(5'-Phosphoribosyl)-5-amino-4-(N-succinocarboxamide)-imidazole <=> Fumarate + 1-(5'-Phosphoribosyl)-5-amino-4-imidazolecarboxamide (R04559, EC 4.3.2.2). Catalysed by adenylosuccinate lyase: C3943_23745.
(10) 1-(5'-Phosphoribosyl)-5-amino-4-imidazolecarboxamide => 1-(5'-Phosphoribosyl)-5-formamido-4-imidazolecarboxamide. 10-Formyltetrahydrofolate + 1-(5'-Phosphoribosyl)-5-amino-4-imidazolecarboxamide <=> Tetrahydrofolate + 1-(5'-Phosphoribosyl)-5-formamido-4-imidazolecarboxamide (R04560, EC 2.1.2.3). Catalysed by phosphoribosylaminoimidazolecarboxamide formyltransferase / IMP cyclohydrolase: purH (C3943_23705).
(11) 1-(5'-Phosphoribosyl)-5-formamido-4-imidazolecarboxamide <=> IMP. IMP + H2O <=> 1-(5'-Phosphoribosyl)-5-formamido-4-imidazolecarboxamide (R01127, EC 3.5.4.10). Catalysed by phosphoribosylaminoimidazolecarboxamide formyltransferase / IMP cyclohydrolase: purH.

Guanine ribonucleotide biosynthesis, IMP => GDP,GTP (module M00050, complete in this genome)
(1) IMP => Xanthosine 5'-phosphate. IMP + NAD+ + H2O <=> Xanthosine 5'-phosphate + NADH + H+ (R01130, EC 1.1.1.205). Catalysed by IMP dehydrogenase: C3943_00105.
(2) Xanthosine 5'-phosphate => GMP. ATP + Xanthosine 5'-phosphate + Ammonia <=> AMP + Diphosphate + GMP (R01230, EC 6.3.5.2). Catalysed by GMP synthase (glutamine-hydrolysing): C3943_23840. Alternatively: ATP + Xanthosine 5'-phosphate + L-Glutamine + H2O <=> AMP + Diphosphate + GMP + L-Glutamate (R01231, EC 6.3.5.2). Catalysed by GMP synthase (glutamine-hydrolysing): C3943_23840.
(3) GMP <=> GDP. ATP + GMP <=> ADP + GDP (R00332, EC 2.7.4.8). Catalysed by guanylate kinase: C3943_05780.
(4) GDP <=> GTP. ATP + GDP <=> ADP + GTP (R00330, EC 2.7.4.6). Catalysed by nucleoside-diphosphate kinase: C3943_08370.

Adenine ribonucleotide biosynthesis, IMP => ADP,ATP (module M00049, complete in this genome)
(1) IMP => N6-(1,2-Dicarboxyethyl)-AMP. GTP + IMP + L-Aspartate <=> GDP + Orthophosphate + N6-(1,2-Dicarboxyethyl)-AMP (R01135, EC 6.3.4.4). Catalysed by adenylosuccinate synthase: C3943_26950.
(2) N6-(1,2-Dicarboxyethyl)-AMP => AMP. N6-(1,2-Dicarboxyethyl)-AMP <=> Fumarate + AMP (R01083, EC 4.3.2.2). Catalysed by adenylosuccinate lyase: C3943_23745.
(3) AMP <=> ADP. ATP + AMP <=> 2 ADP (R00127, EC 2.7.4.3). Catalysed by adenylate kinase: C3943_26025.
(4) ADP <=> ATP. ATP + NDP <=> ADP + Nucleoside triphosphate (R00331, EC 2.7.4.6). Catalysed by nucleoside-diphosphate kinase: C3943_08370.

Deoxyribonucleotide biosynthesis, ADP/GDP/CDP/UDP => dATP/dGTP/dCTP/dUTP (module M00053, complete in this genome)
(1) ADP => dADP. dADP + Thioredoxin disulfide + H2O <=> Thioredoxin + ADP (R02017, EC 1.17.4.1). Catalysed by ribonucleoside-diphosphate reductase alpha chain: C3943_13405, C3943_13425, C3943_18560; ribonucleoside-diphosphate reductase beta chain: C3943_18545.
(2) dADP <=> dATP. ATP + dADP <=> ADP + dATP (R01137, EC 2.7.4.6). Catalysed by nucleoside-diphosphate kinase: C3943_08370.
(3) New starting compound: GDP => dGDP. dGDP + Thioredoxin disulfide + H2O <=> GDP + Thioredoxin (R02019, EC 1.17.4.1). Catalysed by ribonucleoside-diphosphate reductase alpha chain: C3943_13405, C3943_13425, C3943_18560; ribonucleoside-diphosphate reductase beta chain: C3943_18545.
(4) dGDP <=> dGTP. ATP + dGDP <=> ADP + dGTP (R01857, EC 2.7.4.6). Catalysed by nucleoside-diphosphate kinase: C3943_08370.
(5) New starting compound: CDP => dCDP. dCDP + Thioredoxin disulfide + H2O <=> Thioredoxin + CDP (R02024, EC 1.17.4.1). Catalysed by ribonucleoside-diphosphate reductase alpha chain: C3943_13405, C3943_13425, C3943_18560; ribonucleoside-diphosphate reductase beta chain: C3943_18545.
(6) dCDP => dCTP. ATP + dCDP <=> ADP + dCTP (R02326, EC 2.7.4.6). Catalysed by nucleoside-diphosphate kinase: C3943_08370.
(7) New starting compound: UDP => dUDP. dUDP + Thioredoxin disulfide + H2O <=> Thioredoxin + UDP (R02018, EC 1.17.4.1). Catalysed by ribonucleoside-diphosphate reductase alpha chain: C3943_13405, C3943_13425, C3943_18560; ribonucleoside-diphosphate reductase beta chain: C3943_18545.
(8) dUDP => dUTP. ATP + dUDP <=> ADP + dUTP (R02331, EC 2.7.4.6). Catalysed by nucleoside-diphosphate kinase: C3943_08370.

Guanine ribonucleotide degradation, GMP => Urate (module M00959, partly present)
(1) GMP => Guanosine. Reaction R01227. No gene is listed for this step.
(2) Guanosine <=> Guanine. Guanosine + Orthophosphate <=> Guanine + alpha-D-Ribose 1-phosphate (R02147, EC 2.4.2.1). Catalysed by purine-nucleoside phosphorylase: deoD (C3943_17485); purine-nucleoside/S-methyl-5'-thioadenosine phosphorylase / adenosine deaminase: pgeF (C3943_08845).
(3) Guanine => Xanthine. Guanine + H2O <=> Xanthine + Ammonia (R01676, EC 3.5.4.3). Catalysed by guanine deaminase: guaD (C3943_07505), C3943_24915.
(4) Xanthine => Urate. Reaction R02103 or R02107. No gene is listed for this step.

Further reactions
  Adenosine => Inosine. Adenosine + H2O <=> Inosine + Ammonia (R01560, EC 3.5.4.4). Catalysed by purine-nucleoside/S-methyl-5'-thioadenosine phosphorylase / adenosine deaminase: pgeF.
  Inosine <=> Hypoxanthine. Inosine + Orthophosphate <=> Hypoxanthine + alpha-D-Ribose 1-phosphate (R01863, EC 2.4.2.1). Catalysed by purine-nucleoside phosphorylase: deoD; purine-nucleoside/S-methyl-5'-thioadenosine phosphorylase / adenosine deaminase: pgeF.
  D-Ribose 5-phosphate => 5-Phospho-alpha-D-ribose 1-diphosphate. ATP + D-Ribose 5-phosphate <=> AMP + 5-Phospho-alpha-D-ribose 1-diphosphate (R01049, EC 2.7.6.1). Catalysed by ribose-phosphate pyrophosphokinase: C3943_00525.
  1-(5'-Phosphoribosyl)-5-amino-4-imidazolecarboxamide <=> 5-Amino-4-imidazolecarboxyamide. 1-(5'-Phosphoribosyl)-5-amino-4-imidazolecarboxamide + Diphosphate <=> 5-Amino-4-imidazolecarboxyamide + 5-Phospho-alpha-D-ribose 1-diphosphate (R04378, EC 2.4.2.7). Catalysed by adenine phosphoribosyltransferase: C3943_11545.
  Adenine => Hypoxanthine. Adenine + H2O <=> Hypoxanthine + Ammonia (R01244, EC 3.5.4.2). Catalysed by adenine deaminase: C3943_23690.
  Hypoxanthine => IMP. IMP + Diphosphate <=> Hypoxanthine + 5-Phospho-alpha-D-ribose 1-diphosphate (R01132, EC 2.4.2.8). Catalysed by hypoxanthine phosphoribosyltransferase: hpt (C3943_00620).
  Adenine <=> Deoxyadenosine. Deoxyadenosine + Orthophosphate <=> Adenine + 2-Deoxy-D-ribose 1-phosphate (R02557, EC 2.4.2.1). Catalysed by purine-nucleoside phosphorylase: deoD.
  Deoxyadenosine => dAMP. ATP + Deoxyadenosine <=> ADP + dAMP (R02089, EC 2.7.1.76). Catalysed by deoxyadenosine/deoxycytidine kinase: C3943_00300.
  dAMP <=> dADP. ATP + dAMP <=> ADP + dADP (R01547, EC 2.7.4.3). Catalysed by adenylate kinase: C3943_26025.
  Deoxyinosine <=> Hypoxanthine. Deoxyinosine + Orthophosphate <=> Hypoxanthine + 2-Deoxy-D-ribose 1-phosphate (R02748, EC 2.4.2.1). Catalysed by purine-nucleoside phosphorylase: deoD.
  AMP <=> Adenine. AMP + Diphosphate <=> Adenine + 5-Phospho-alpha-D-ribose 1-diphosphate (R00190, EC 2.4.2.7). Catalysed by adenine phosphoribosyltransferase: C3943_11545.
  Adenosine <=> Adenine. Adenosine + Orthophosphate <=> Adenine + alpha-D-Ribose 1-phosphate (R01561, EC 2.4.2.1). Catalysed by purine-nucleoside phosphorylase: deoD; purine-nucleoside/S-methyl-5'-thioadenosine phosphorylase / adenosine deaminase: pgeF.
  Xanthine => Xanthosine 5'-phosphate. Xanthosine 5'-phosphate + Diphosphate <=> Xanthine + 5-Phospho-alpha-D-ribose 1-diphosphate (R02142, EC 2.4.2.22, 2.4.2.8). Catalysed by hypoxanthine phosphoribosyltransferase: hpt; xanthine phosphoribosyltransferase: C3943_01680.
  Xanthosine <=> Xanthine. Xanthosine + Orthophosphate <=> Xanthine + alpha-D-Ribose 1-phosphate (R02297, EC 2.4.2.1). Catalysed by purine-nucleoside phosphorylase: deoD.
  P1,P4-Bis(5'-adenosyl)tetraphosphate => ADP. P1,P4-Bis(5'-adenosyl)tetraphosphate + H2O <=> 2 ADP (R00125, EC 3.6.1.41). Catalysed by bis(5'-nucleosyl)-tetraphosphatase (symmetrical): C3943_11935.
  GMP => IMP. IMP + Ammonia + NADP+ <=> GMP + NADPH + H+ (R01134, EC 1.7.1.7). Catalysed by GMP reductase: guaC (C3943_26545).
  Guanine => GMP. GMP + Diphosphate <=> Guanine + 5-Phospho-alpha-D-ribose 1-diphosphate (R01229, EC 2.4.2.22, 2.4.2.8). Catalysed by hypoxanthine phosphoribosyltransferase: hpt; xanthine phosphoribosyltransferase: C3943_01680.
  dGTP => dGMP. dGTP + H2O <=> dGMP + Diphosphate (R01855, EC 3.6.1.-). Catalysed by XTP/dITP diphosphohydrolase: C3943_10695.
  Deoxyguanosine <=> dGMP. ATP + Deoxyguanosine <=> ADP + dGMP (R01967, EC 2.7.1.113). Catalysed by deoxyguanosine kinase: C3943_00295.
  dGMP <=> dGDP. ATP + dGMP <=> ADP + dGDP (R02090, EC 2.7.4.8). Catalysed by guanylate kinase: C3943_05780.
  N6-Succino-2-amino-2'-deoxyadenylate => dZMP. N6-Succino-2-amino-2'-deoxyadenylate <=> dZMP + Fumarate (R12851, EC 4.3.2.2). Catalysed by adenylosuccinate lyase: C3943_23745.
  dZMP => dZDP. dZMP + ATP <=> dZDP + ADP (R12852, EC 2.7.4.8). Catalysed by guanylate kinase: C3943_05780.
  dZDP => dZTP. dZDP + ATP <=> dZTP + ADP (R12853, EC 2.7.4.6). Catalysed by nucleoside-diphosphate kinase: C3943_08370.
  Deoxyguanosine <=> Guanine. Deoxyguanosine + Orthophosphate <=> Guanine + 2-Deoxy-D-ribose 1-phosphate (R01969, EC 2.4.2.1). Catalysed by purine-nucleoside phosphorylase: deoD.
  GTP => Guanosine 3'-diphosphate 5'-triphosphate. ATP + GTP <=> AMP + Guanosine 3'-diphosphate 5'-triphosphate (R00429, EC 2.7.6.5). Catalysed by GTP diphosphokinase / guanosine-3',5'-bis(diphosphate) 3'-diphosphatase: C3943_11580; GTP pyrophosphokinase: C3943_04500, C3943_11745.
  Guanosine 3'-diphosphate 5'-triphosphate <=> Guanosine 3',5'-bis(diphosphate). Guanosine 3'-diphosphate 5'-triphosphate + H2O <=> Guanosine 3',5'-bis(diphosphate) + Orthophosphate (R03409, EC 3.6.1.11, 3.6.1.40). Catalysed by exopolyphosphatase / guanosine-5'-triphosphate,3'-diphosphate pyrophosphatase: C3943_04830.
  Guanosine 3',5'-bis(diphosphate) <=> GDP. Guanosine 3',5'-bis(diphosphate) + H2O <=> GDP + Diphosphate (R00336, EC 3.1.7.2). Catalysed by GTP diphosphokinase / guanosine-3',5'-bis(diphosphate) 3'-diphosphatase: C3943_11580.
  ITP => IDP. ITP + H2O <=> IDP + Orthophosphate (R00719, EC 3.6.1.73). Catalysed by inosine/xanthosine triphosphatase: yjjX (C3943_09905).
  IDP <=> ITP. ATP + IDP <=> ADP + ITP (R00722, EC 2.7.4.6). Catalysed by nucleoside-diphosphate kinase: C3943_08370.
  ITP => IMP. ITP + H2O <=> IMP + Diphosphate (R00720, EC 3.6.1.66). Catalysed by XTP/dITP diphosphohydrolase: C3943_10695.
  ADP-ribose => D-Ribose 5-phosphate. ADP-ribose + H2O <=> AMP + D-Ribose 5-phosphate (R01054, EC 3.6.1.13, 3.6.1.-). Catalysed by ADP-ribose diphosphatase: C3943_07140.
  alpha-D-Ribose 1-phosphate <=> D-Ribose 5-phosphate (R01057, EC 5.4.2.2, 5.4.2.7). Catalysed by phosphoglucomutase: C3943_03805; phosphopentomutase: deoB (C3943_07160).
  XTP => Xanthosine 5'-phosphate. XTP + H2O <=> Xanthosine 5'-phosphate + Diphosphate (R02720, EC 3.6.1.66). Catalysed by XTP/dITP diphosphohydrolase: C3943_10695.
  dIDP <=> dITP. ATP + dIDP <=> ADP + dITP (R03530, EC 2.7.4.6). Catalysed by nucleoside-diphosphate kinase: C3943_08370.
  dITP => 2'-Deoxyinosine 5'-phosphate. dITP + H2O <=> 2'-Deoxyinosine 5'-phosphate + Diphosphate (R03531, EC 3.6.1.66). Catalysed by XTP/dITP diphosphohydrolase: C3943_10695.
  2',3'-Cyclic AMP => 3'-AMP. 2',3'-Cyclic AMP + H2O <=> 3'-AMP (R03537, EC 3.1.4.16). Catalysed by 2',3'-cyclic-nucleotide 2'-phosphodiesterase / 3'-nucleotidase: C3943_07995, C3943_24530; 2',3'-cyclic-nucleotide 2'-phosphodiesterase: C3943_06540.
  3'-AMP => Adenosine. 3'-AMP + H2O <=> Adenosine + Orthophosphate (R01562, EC 3.1.3.6). Catalysed by 2',3'-cyclic-nucleotide 2'-phosphodiesterase / 3'-nucleotidase: C3943_07995, C3943_24530.
  2',3'-Cyclic GMP => Guanosine 3'-phosphate. 2',3'-Cyclic GMP + H2O <=> Guanosine 3'-phosphate (R05135, EC 3.1.4.16). Catalysed by 2',3'-cyclic-nucleotide 2'-phosphodiesterase / 3'-nucleotidase: C3943_07995, C3943_24530; 2',3'-cyclic-nucleotide 2'-phosphodiesterase: C3943_06540.
  Guanosine 3'-phosphate => Guanosine. Guanosine 3'-phosphate + H2O <=> Guanosine + Orthophosphate (R02148, EC 3.1.3.6). Catalysed by 2',3'-cyclic-nucleotide 2'-phosphodiesterase / 3'-nucleotidase: C3943_07995, C3943_24530.
  Sulfate => Adenylyl sulfate. ATP + Sulfate <=> Diphosphate + Adenylyl sulfate (R00529, EC 2.7.7.4). Catalysed by sulfate adenylyltransferase: sat (C3943_21060).
  Adenylyl sulfate => 3'-Phosphoadenylyl sulfate. ATP + Adenylyl sulfate <=> ADP + 3'-Phosphoadenylyl sulfate (R00509, EC 2.7.1.25). Catalysed by adenylylsulfate kinase: cysC (C3943_21055).

Modules complete in this genome
  De novo purine biosynthesis, PRPP + glutamine => IMP (M00048)
  Adenine ribonucleotide biosynthesis, IMP => ADP,ATP (M00049)
  Guanine ribonucleotide biosynthesis, IMP => GDP,GTP (M00050)
  Deoxyribonucleotide biosynthesis, ADP/GDP/CDP/UDP => dATP/dGTP/dCTP/dUTP (M00053)
  PRPP biosynthesis, ribose-5P => PRPP (M00005)
